Protein ubiquitination in Scleropages formosus

Class: Protein modification. Proteins placed by automatic annotation (unreviewed entries).

Member: non-specific serine/threonine protein kinase (EC 2.7.11.1). Genes: DCAF1 (A0A8C9SR41)
  L-seryl-[protein] + ATP = O-phospho-L-seryl-[protein] + ADP + H(+) [RHEA:17989]
  L-threonyl-[protein] + ATP = O-phospho-L-threonyl-[protein] + ADP + H(+) [RHEA:46608]
Member: small monomeric GTPase (EC 3.6.5.2). Genes: rab40c (A0A0P7UMK2), rab40b (A0A8C9T2A9)
  GTP + H2O = GDP + phosphate + H(+) [RHEA:19669]
Member: non-specific serine/threonine protein kinase (EC 2.7.11.1). Genes: DCAF1 (A0A8C9REW9)
  L-threonyl-[protein] + ATP = O-phospho-L-threonyl-[protein] + ADP + H(+) [RHEA:46608]
  L-seryl-[protein] + ATP = O-phospho-L-seryl-[protein] + ADP + H(+) [RHEA:17989]
Other members. Genes: rnf152 (A0A0N8K0F9), skp1 (A0A0N8K365), socs2 (A0A0P7UA56), mylipa (A0A0P7UJ66), socs3b (A0A0P7UJB0), LOC108928087 (A0A0P7UMN8), MYLIP (A0A0P7US00), socs6 (A0A0P7UZL1), LOC108918165 (A0A0P7V6R3), TRAF6 (A0A0P7V9U0), LOC108929701 (A0A0P7VKV4), rnf41 (A0A0P7VMA1), MARCHF9 (A0A0P7VRJ4), socs4 (A0A0P7W8L2), spsb1 (A0A0P7WI03), spsb3 (A0A0P7XBL6), asb6 (A0A0P7XJB2), asb12a (A0A0P7XSK5), marchf4b (A0A0P7YGS9), dcaf11 (A0A0P7YUM5), zgc:165481 (A0A8C9QLX1), ENSSFOG00015001455.2 (A0A8C9QQA6), asb14 (A0A8C9QT39), klhl3 (A0A8C9QTR3), prkn (A0A8C9QUK8), SMURF1 (A0A8C9QVK5), cbll1 (A0A8C9QVL0), mkrn2 (A0A8C9QWB3), ubr2 (A0A8C9QX17), cul3b (A0A8C9QX76), LOC108921284 (A0A8C9QY52), LOC108928618 (A0A8C9QYC9), prpf19 (A0A8C9QYN2), SMURF2 (A0A8C9QZ31), syvn1 (A0A8C9QZN5), sharpin (A0A8C9QZS0), huwe1 (A0A8C9R047), anapc5 (A0A8C9R1V3), LOC108929405 (A0A8C9R219), dcaf13 (A0A8C9R2C7), dtx3 (A0A8C9R4D2), LOC108938297 (A0A8C9R4X3), DTX1 (A0A8C9R6W1), fbxo5 (A0A8C9R7Z8), ube3a (A0A8C9R830), RNF138 (A0A8C9R9V6), herc2 (A0A8C9RA53), LOC108922548 (A0A8C9RAX2), cul4a (A0A8C9RB68), ENSSFOG00015009785.2 (A0A8C9RBC5), LOC108923190 (A0A8C9RBL5), fbxo43 (A0A8C9RCD9), cbl (A0A8C9RCT6), mycbp2 (A0A8C9RCX8), uba6 (A0A8C9RD27), LOC108927653 (A0A8C9RDI5), klhl17 (A0A8C9RDV5), marchf11 (A0A8C9REX5), rnf8 (A0A8C9RFF5), DCAF1 (A0A8C9RGC7), LOC108919024 (A0A8C9RH60), ube4a (A0A8C9RHB5), ENSSFOG00015009099.2 (A0A8C9RHW5), fbxo32 (A0A8C9RHX6), siah1 (A0A8C9RIL4), LOC108942630 (A0A8C9RIY4), ttc3 (A0A8C9RJF8), LOC108935504 (A0A8C9RJN8), anapc2 (A0A8C9RKA6), ASB15 (A0A8C9RKF7), asb10 (A0A8C9RKW6), HECW1 (A0A8C9RLF8), asb11 (A0A8C9RLR0), LOC108933949 (A0A8C9RM75), ubac1 (A0A8C9RMF8), fbxo31 (A0A8C9RNS5), keap1b (A0A8C9RP01), asb4 (A0A8C9RP13), LOC108934700 (A0A8C9RQ10), cul2 (A0A8C9RQV5), mib2 (A0A8C9RRR7), cblb (A0A8C9RSU2), asb18 (A0A8C9RTL2), shrprbck1r (A0A8C9RU14), LOC108918434 (A0A8C9RUN3), uba1 (A0A8C9RUP7), ube4b (A0A8C9RV21), uhrf1 (A0A8C9RVZ8), wsb1 (A0A8C9RW88), ENSSFOG00015014200.2 (A0A8C9RWC4), fbxo45 (A0A8C9RWP1), hectd1 (A0A8C9RX31), asb16 (A0A8C9RX61), itchb (A0A8C9RXC5), ENSSFOG00015014461.2 (A0A8C9RY14), fbxo9 (A0A8C9RYE8), LOC108923718 (A0A8C9RYL4), RNF182 (A0A8C9S091), anapc4 (A0A8C9S190), trip12 (A0A8C9S1I7), znrf3 (A0A8C9S1M5), crbn (A0A8C9S1Z4), asb5a (A0A8C9S228), rnf185 (A0A8C9S2C2), socs9 (A0A8C9S2U3), CUL1 (A0A8C9S2Z8), UBR1 (A0A8C9S359), si:dkey-3h3.3 (A0A8C9S477), LOC108933760 (A0A8C9S4M6), klhl20 (A0A8C9S544), chfr (A0A8C9S563), fbxo25 (A0A8C9S652), rnf168 (A0A8C9S6J8), spop (A0A8C9S6L3), enc2 (A0A8C9S6X8), asb7 (A0A8C9S809), NEDD4 (A0A8C9S8I3), mkrn1 (A0A8C9S8M4), nedd4l (A0A8C9S8Y9), ITCH (A0A8C9S961), klhl23 (A0A8C9S9C3), rad18 (A0A8C9S9D3), sh3rf1 (A0A8C9SA92), UHRF2 (A0A8C9SAC0), LOC108933780 (A0A8C9SAD0), LOC108937616 (A0A8C9SB84), RING1 (A0A8C9SC71), fbxl5 (A0A8C9SC79), mib1 (A0A8C9SCJ3), ANKRD61 (A0A8C9SCP9), LOC108931654 (A0A8C9SD38), cblc (A0A8C9SDA7), neurl2 (A0A8C9SDR3), LOC108941200 (A0A8C9SE92), uba7 (A0A8C9SEE6), KCTD21 (A0A8C9SG54), wwp2 (A0A8C9SGC6), klhl21 (A0A8C9SGP7), LOC108931531 (A0A8C9SJN4), asb13a.1 (A0A8C9SK13), nedd4a (A0A8C9SN59), klhl22 (A0A8C9SNP8), asb5b (A0A8C9SRX3), LOC108929997 (A0A8C9SWU6), LOC108939154 (A0A8C9T895), cisha (A0A8C9TAH9), si:dkey-183n20.15 (A0A8C9TAV7), klhl15 (A0A8C9TBT4), LOC108919818 (A0A8C9TDQ5), asb3 (A0A8C9TGJ5), RNF5 (A0A8C9TGL8), mkrn4 (A0A8C9TI72), ltn1 (A0A8C9TJT1), wsb2 (A0A8C9TM26), RNF146 (A0A8C9TMW8), CUL7 (A0A8C9TR16), LOC108930986 (A0A8C9TU83), cul5 (A0A8C9TUF5), spsb4a (A0A8C9TWZ5), rbck1 (A0A8C9TX88), TIPARP (A0A8C9TZ36), LOC108929976 (A0A8C9U159), LOC108936459 (A0A8C9U4Q5), anapc16 (A0A8C9UAL1), rnf43 (A0A8C9UWQ7), rnf2 (A0A8C9UZT2), ENSSFOG00015010403.2 (A0A8C9V1X2), LOC108925365 (A0A8C9V439), dtx3lb.2 (A0A8C9V4K6), asb1 (A0A8C9V650), klhl36 (A0A8C9V8T1), asb8 (A0A8C9VAP7), rnf182 (A0A8C9VBU7), LOC108920461 (A0A8C9VLI4), dtx2 (A0A8C9VQ81), LOC108926344 (A0A8C9VXE9), siah2l (A0A8C9W0P0), rnf114 (A0A8C9W5V2), asb2 (A0A8C9WEP4), DTX4 (A0A8C9WIV4), LOC108939161 (A0A8C9WMD7), RNF166 (A0A8C9WQ84), LOC108928485 (A0A8D0CNA2)
